# Coenzyme metabolism > tetrahydrofolate metabolism > p-aminobenzoate biosynthesis > aminodeoxychorismate lyase

Organism: Tarenaya hassleriana
Source: MapMan bin assignment (PLAZA 5.0)

Genes assigned to this bin (1):
- THA.LOC104815058

Identifier: 7.5.1.2
Parent bin: Coenzyme metabolism > tetrahydrofolate metabolism > p-aminobenzoate biosynthesis
